MapMan bin: Vesicle trafficking > exocytic trafficking > Exocyst complex > component SEC15
Species: Selaginella moellendorffii
Database: MapMan bin assignment (PLAZA 5.0)
Identifier: 22.5.1.7
Parent bin: Vesicle trafficking > exocytic trafficking > Exocyst complex

Genes assigned to this bin (1):
- SMO298G0004
